Pathway: Lysosome - Prevotella herbatica
KEGG pathway pher04142
Organism: Prevotella herbatica (Prokaryotes > Bacteria > Bacteroidota > Prevotella)
Genes are placed on KEGG's reference pathway by orthology. The organism may not use every step.
Class: Cellular Processes > Transport and catabolism

[Genes]
prwr041_12780: glucosylceramidase [K01201; EC 3.2.1.45]
prwr041_21520: alpha-N-acetylglucosaminidase [K01205; EC 3.2.1.50]
prwr041_25700: alpha-L-fucosidase [K01206; EC 3.2.1.51]
prwr041_04720: beta-N-acetylhexosaminidase [K12373; EC 3.2.1.52]
